Pathway: Citrate cycle (TCA cycle) - Bacillus halotolerans
KEGG pathway bht00020
Organism: Bacillus halotolerans (Prokaryotes > Bacteria > Bacilli > Bacillus)
The steps and any description are KEGG's general ones. This genome's genes are matched to them by orthology.
Only part of this genome's gene assignments is listed here.
Class: Metabolism > Carbohydrate metabolism

[Citrate cycle, first carbon oxidation, oxaloacetate => 2-oxoglutarate (module M00010, complete in this genome)]
Step 1: Oxaloacetate + Acetyl-CoA <=> Citrate. Citrate + CoA <=> Acetyl-CoA + H2O + Oxaloacetate (R00351, EC 2.3.3.1). Catalysed by citrate synthase: DIC78_04925, DIC78_17035, DIC78_19385.
Step 2: Citrate <=> Isocitrate. Citrate <=> cis-Aconitate + H2O (R01325, EC 4.2.1.3). Catalysed by aconitate hydratase: acnA (DIC78_00190). Then: Isocitrate <=> cis-Aconitate + H2O (R01900, EC 4.2.1.3). Catalysed by aconitate hydratase: acnA. Alternatively: Citrate <=> Isocitrate (R01324, EC 4.2.1.3). Catalysed by aconitate hydratase: acnA.
Step 3: Isocitrate => 2-Oxoglutarate. Isocitrate + NADP+ <=> Oxalosuccinate + NADPH + H+ (R01899, EC 1.1.1.42). Catalysed by isocitrate dehydrogenase: DIC78_17040. Then: Oxalosuccinate <=> 2-Oxoglutarate + CO2 (R00268, EC 1.1.1.42). Catalysed by isocitrate dehydrogenase: DIC78_17040. Alternatively: Isocitrate + NADP+ <=> 2-Oxoglutarate + CO2 + NADPH + H+ (R00267, EC 1.1.1.42). Catalysed by isocitrate dehydrogenase: DIC78_17040.

[Citrate cycle, second carbon oxidation, 2-oxoglutarate => oxaloacetate (module M00011, complete in this genome)]
Step 1: 2-Oxoglutarate + Enzyme N6-(lipoyl)lysine => [Dihydrolipoyllysine-residue succinyltransferase] S-succinyldihydrolipoyllysine. Reaction R00621 then R03316 or R01700.
Step 2: [Dihydrolipoyllysine-residue succinyltransferase] S-succinyldihydrolipoyllysine <=> Succinyl-CoA + Enzyme N6-(dihydrolipoyl)lysine. Reaction R02570.
Step 3: Enzyme N6-(dihydrolipoyl)lysine <=> Enzyme N6-(lipoyl)lysine. Enzyme N6-(dihydrolipoyl)lysine + NAD+ <=> Enzyme N6-(lipoyl)lysine + NADH + H+ (R07618, EC 1.8.1.4). Catalysed by dihydrolipoyl dehydrogenase: lpdA (DIC78_02100), lpdA (DIC78_05725), lpdA (DIC78_19425).
Step 4: Succinyl-CoA <=> Succinate. Reaction R00405 or R00432 or R00727 or R10343.
Step 5: Succinate <=> Fumarate. Quinone + Succinate <=> Hydroquinone + Fumarate (R02164, EC 1.3.5.1). Catalysed by succinate dehydrogenase flavoprotein subunit: DIC78_17410; succinate dehydrogenase iron-sulfur subunit: DIC78_17415; succinate dehydrogenase cytochrome b subunit: DIC78_17405.
Step 6: Fumarate <=> (S)-Malate. (S)-Malate <=> Fumarate + H2O (R01082, EC 4.2.1.2). Catalysed by fumarate hydratase, class II: fumC (DIC78_14640), fumC (DIC78_18330).
Step 7: (S)-Malate <=> Oxaloacetate. (S)-Malate + NAD+ <=> Oxaloacetate + NADH + H+ (R00342, EC 1.1.1.37). Catalysed by malate dehydrogenase: mdh (DIC78_17045).

[Pyruvate oxidation, pyruvate => acetyl-CoA (module M00307, complete in this genome)]
Step 1: Pyruvate + Thiamin diphosphate => 2-(alpha-Hydroxyethyl)thiamine diphosphate. Pyruvate + Thiamin diphosphate <=> 2-(alpha-Hydroxyethyl)thiamine diphosphate + CO2 (R00014, EC 1.2.4.1). Catalysed by pyruvate dehydrogenase E1 component subunit alpha: pdhA (DIC78_02115); pyruvate dehydrogenase E1 component subunit beta: DIC78_02110.
Step 2: 2-(alpha-Hydroxyethyl)thiamine diphosphate + Enzyme N6-(lipoyl)lysine <=> [Dihydrolipoyllysine-residue acetyltransferase] S-acetyldihydrolipoyllysine + Thiamin diphosphate (R03270, EC 1.2.4.1). Catalysed by pyruvate dehydrogenase E1 component subunit alpha: pdhA; pyruvate dehydrogenase E1 component subunit beta: DIC78_02110.
Step 3: [Dihydrolipoyllysine-residue acetyltransferase] S-acetyldihydrolipoyllysine <=> Acetyl-CoA + Enzyme N6-(dihydrolipoyl)lysine. Acetyl-CoA + Enzyme N6-(dihydrolipoyl)lysine <=> CoA + [Dihydrolipoyllysine-residue acetyltransferase] S-acetyldihydrolipoyllysine (R02569, EC 2.3.1.12). Catalysed by pyruvate dehydrogenase E2 component (dihydrolipoyllysine-residue acetyltransferase): DIC78_02105, DIC78_05730.
  Alternative to steps 1-3: Pyruvate => Acetyl-CoA. Pyruvate + CoA + NAD+ <=> Acetyl-CoA + CO2 + NADH + H+ (R00209, EC 1.2.1.104). Catalysed by pyruvate dehydrogenase E1 component subunit alpha: pdhA; pyruvate dehydrogenase E1 component subunit beta: DIC78_02110; dihydrolipoyl dehydrogenase: lpdA; pyruvate dehydrogenase E2 component (dihydrolipoyllysine-residue acetyltransferase): DIC78_02105, DIC78_05730.
Step 4: Enzyme N6-(dihydrolipoyl)lysine <=> Enzyme N6-(lipoyl)lysine. Reaction R07618 (lpdA), as in step 3 of module M00011.

[Further reactions]
  Oxaloacetate => Phosphoenolpyruvate. ATP + Oxaloacetate <=> ADP + Phosphoenolpyruvate + CO2 (R00341, EC 4.1.1.49). Catalysed by phosphoenolpyruvate carboxykinase (ATP): pckA (DIC78_16320).
  Pyruvate => Oxaloacetate. ATP + Pyruvate + HCO3- <=> ADP + Orthophosphate + Oxaloacetate (R00344, EC 6.4.1.1). Catalysed by pyruvate carboxylase: pyc (DIC78_01970).

[Modules complete in this genome]
  Citrate cycle, first carbon oxidation, oxaloacetate => 2-oxoglutarate (M00010)
  Citrate cycle, second carbon oxidation, 2-oxoglutarate => oxaloacetate (M00011)
  Gluconeogenesis, oxaloacetate => fructose-6P (M00003)
  Pyruvate oxidation, pyruvate => acetyl-CoA (M00307)
  Methylcitrate cycle (M00982)
